# Phenylalanine metabolism - Frankia alni
KEGG pathway fal00360
Organism: Frankia alni (Prokaryotes > Bacteria > Actinomycetota > Frankia)
Genes are placed on KEGG's reference pathway by orthology. The organism may not use every step.
Class: Metabolism > Amino acid metabolism

## Reactions
  trans-Cinnamate => cis-3-(3-Carboxyethenyl)-3,5-cyclohexadiene-1,2-diol. trans-Cinnamate + Oxygen + NADH + H+ <=> cis-3-(3-Carboxyethenyl)-3,5-cyclohexadiene-1,2-diol + NAD+ (R06783, EC 1.14.12.19). Catalysed by 3-phenylpropionate/trans-cinnamate dioxygenase ferredoxin reductase component: FRAAL3171; 3-phenylpropionate/trans-cinnamate dioxygenase ferredoxin component: FRAAL4561.
  trans-3-Hydroxycinnamate => trans-2,3-Dihydroxycinnamate. trans-3-Hydroxycinnamate + Oxygen + NADH + H+ <=> trans-2,3-Dihydroxycinnamate + H2O + NAD+ (R06787, EC 1.14.13.127). Catalysed by 3-(3-hydroxy-phenyl)propionate hydroxylase: FRAAL2325, FRAAL3051, FRAAL3395.
  4-Hydroxy-2-oxopentanoate => Acetaldehyde. Acetaldehyde + Pyruvate <=> 4-Hydroxy-2-oxopentanoate (R00750, EC 4.1.3.39). Catalysed by 4-hydroxy 2-oxovalerate aldolase: FRAAL4663.
  Phenylacetic acid => Phenylacetyl-CoA. ATP + Phenylacetic acid + CoA <=> AMP + Diphosphate + Phenylacetyl-CoA (R02539, EC 6.2.1.30). Catalysed by phenylacetate-CoA ligase: FRAAL3108.
  2-(1,2-Epoxy-1,2-dihydrophenyl)acetyl-CoA <=> 2-Oxepin-2(3H)-ylideneacetyl-CoA (R09837, EC 5.3.3.18). Catalysed by 2-(1,2-epoxy-1,2-dihydrophenyl)acetyl-CoA isomerase: FRAAL0396, FRAAL2628, FRAAL3424.
  3-Oxo-5,6-dehydrosuberyl-CoA => 5-Carboxy-2-pentenoyl-CoA. 3-Oxo-5,6-dehydrosuberyl-CoA + CoA <=> 5-Carboxy-2-pentenoyl-CoA + Acetyl-CoA (R09839, EC 2.3.1.223). Catalysed by 2-(1,2-epoxy-1,2-dihydrophenyl)acetyl-CoA isomerase: FRAAL0396, FRAAL2628, FRAAL3424.
  (3S)-3-Hydroxyadipyl-CoA => 3-Oxoadipyl-CoA. (3S)-3-Hydroxyadipyl-CoA + NAD+ <=> 3-Oxoadipyl-CoA + NADH + H+ (R06941, EC 1.1.1.157). Catalysed by 3-hydroxybutyryl-CoA dehydrogenase: FRAAL1983, FRAAL5917.
  3-(3-Hydroxyphenyl)propanoic acid => 3-(2,3-Dihydroxyphenyl)propanoate. 3-(3-Hydroxyphenyl)propanoic acid + Oxygen + NADH + H+ <=> 3-(2,3-Dihydroxyphenyl)propanoate + H2O + NAD+ (R06786, EC 1.14.13.127). Catalysed by 3-(3-hydroxy-phenyl)propionate hydroxylase: FRAAL2325, FRAAL3051, FRAAL3395.
  Phenylpropanoate => cis-3-(Carboxy-ethyl)-3,5-cyclo-hexadiene-1,2-diol. Phenylpropanoate + Oxygen + NADH + H+ <=> cis-3-(Carboxy-ethyl)-3,5-cyclo-hexadiene-1,2-diol + NAD+ (R06782, EC 1.14.12.19). Catalysed by 3-phenylpropionate/trans-cinnamate dioxygenase ferredoxin reductase component: FRAAL3171; 3-phenylpropionate/trans-cinnamate dioxygenase ferredoxin component: FRAAL4561.
  Phenylpyruvate <=> L-Phenylalanine. L-Phenylalanine + 2-Oxoglutarate <=> Phenylpyruvate + L-Glutamate (R00694, EC 2.6.1.1, 2.6.1.9). Catalysed by aspartate aminotransferase: aspC (FRAAL1062); histidinol-phosphate aminotransferase: hisC (FRAAL5003).
  D-Phenylalanine => Phenylpyruvate. D-Phenylalanine + H2O + Quinone <=> Phenylpyruvate + Ammonia + Hydroquinone (R01374, EC 1.4.5.1). Catalysed by D-amino-acid dehydrogenase: FRAAL5656.
  2-Phenylacetamide => Phenylacetic acid. 2-Phenylacetamide + H2O <=> Phenylacetic acid + Ammonia (R02540, EC 3.5.1.4). Catalysed by amidase: FRAAL0363, FRAAL3665, FRAAL4260, FRAAL6013, FRAAL6173.
  Phenylethyl alcohol <=> Phenylacetaldehyde. Phenylethyl alcohol + NAD+ <=> Phenylacetaldehyde + NADH + H+ (R02611, EC 1.1.1.90). Catalysed by aryl-alcohol dehydrogenase: xylB (FRAAL4756).
